Phospholipid metabolism in Afipia clevelandensis ATCC 49720

Class: Lipid metabolism. Proteins placed by automatic annotation (unreviewed entries).

Member: acyl phosphate:glycerol-3-phosphate acyltransferase (EC 2.3.1.275). Genes: plsY (HMPREF9696_01290, K8PBA1)
  an acyl phosphate + sn-glycerol 3-phosphate = a 1-acyl-sn-glycero-3-phosphate + phosphate [RHEA:34075]
Member: phosphate acyltransferase (EC 2.3.1.274). Genes: plsX (HMPREF9696_01227, K8PK75)
  a fatty acyl-[ACP] + phosphate = an acyl phosphate + holo-[ACP] [RHEA:42292]
